Organism: Roseovarius litoreus. Proteins placed by automatic annotation (unreviewed entries).

Sub-pathway: XMP from xanthine
Step 1 of 1: xanthine phosphoribosyltransferase (EC 2.4.2.22); hypoxanthine phosphoribosyltransferase (EC 2.4.2.8). Genes: gpt (SAMN05443432_10516, A0A1M7GGV8)
  XMP + diphosphate = xanthine + 5-phospho-alpha-D-ribose 1-diphosphate [RHEA:10800]
  IMP + diphosphate = hypoxanthine + 5-phospho-alpha-D-ribose 1-diphosphate [RHEA:17973]
  GMP + diphosphate = guanine + 5-phospho-alpha-D-ribose 1-diphosphate [RHEA:25424]

Pathway: XMP biosynthesis via salvage pathway (purine metabolism) in Roseovarius litoreus.
